A KEGG organism pathway
Organism: Rhizobium rhizogenes K84 (Prokaryotes > Bacteria > Alphaproteobacteria > Rhizobium)
The steps and any description are KEGG's general ones. This genome's genes are matched to them by orthology.

## Reaction sequence 1
Step 1: Tetrahydrofolate <=> 5,10-Methylenetetrahydrofolate. 5,10-Methylenetetrahydrofolate + Glycine + H2O <=> Tetrahydrofolate + L-Serine (R00945, EC 2.1.2.1). Catalysed by glycine hydroxymethyltransferase: glyA (Arad_1752).
Step 2: 5,10-Methylenetetrahydrofolate <=> 5,10-Methenyltetrahydrofolate. 5,10-Methylenetetrahydrofolate + NADP+ <=> 5,10-Methenyltetrahydrofolate + NADPH (R01220, EC 1.5.1.5). Catalysed by methylenetetrahydrofolate dehydrogenase (NADP+) / methenyltetrahydrofolate cyclohydrolase: folDch (Arad_0930), folDch (Arad_8371), folDch (Arad_8730).
Step 3: 5,10-Methenyltetrahydrofolate <=> 10-Formyltetrahydrofolate. 5,10-Methenyltetrahydrofolate + H2O <=> 10-Formyltetrahydrofolate + H+ (R01655, EC 3.5.4.9). Catalysed by methylenetetrahydrofolate dehydrogenase (NADP+) / methenyltetrahydrofolate cyclohydrolase: folDch.
Step 4: 10-Formyltetrahydrofolate <=> Tetrahydrofolate. Tetrahydrofolate + Formate + ATP <=> ADP + Orthophosphate + 10-Formyltetrahydrofolate (R00943, EC 6.3.4.3). Catalysed by formate--tetrahydrofolate ligase: fhs (Arad_3259).

## Reaction sequence 2
Step 1: Choline => Betaine aldehyde. Choline + Acceptor <=> Betaine aldehyde + Reduced acceptor (R01025, EC 1.1.99.1). Catalysed by choline dehydrogenase: betA (Arad_12148), betA (Arad_1351).
Step 2: Betaine aldehyde => Betaine. Betaine aldehyde + NAD+ + H2O <=> Betaine + NADH + 2 H+ (R02565, EC 1.2.1.8). Catalysed by betaine-aldehyde dehydrogenase: betB (Arad_1352), betB (Arad_7226). Alternatively: Betaine aldehyde + NADP+ + H2O <=> Betaine + NADPH + 2 H+ (R02566, EC 1.2.1.8). Catalysed by betaine-aldehyde dehydrogenase: betB.

## Reaction sequence 3 (genes listed for only part of it)
Step 1: L-Methionine => S-Adenosyl-L-methionine. Orthophosphate + Diphosphate + S-Adenosyl-L-methionine <=> ATP + L-Methionine + H2O (R00177, EC 2.5.1.6). Catalysed by S-adenosylmethionine synthetase: metK (Arad_0663).
Step 2: S-Adenosyl-L-methionine => S-Adenosyl-L-homocysteine. Reaction R04858. No gene is listed for this step.
Step 3: S-Adenosyl-L-homocysteine => L-Homocysteine. S-Adenosyl-L-homocysteine + H2O <=> Adenosine + L-Homocysteine (R00192, EC 3.13.2.1). Catalysed by adenosylhomocysteinase: ahcY (Arad_0039), ahcY (Arad_1033).
Step 4: L-Serine + L-Homocysteine => L-Cystathionine. Reaction R01290. No gene is listed for this step.

## Further reactions
* N,N-Dimethylglycine => Sarcosine. N,N-Dimethylglycine + Tetrahydrofolate + Electron-transferring flavoprotein <=> Sarcosine + 5,10-Methylenetetrahydrofolate + Reduced electron-transferring flavoprotein (R01565, EC 1.5.8.4). Catalysed by dimethylglycine dehydrogenase: Arad_3491, Arad_7067.
* 5-Methyltetrahydrofolate <=> Tetrahydrofolate. 5-Methyltetrahydrofolate + L-Homocysteine <=> Tetrahydrofolate + L-Methionine (R00946, EC 2.1.1.13). Catalysed by 5-methyltetrahydrofolate--homocysteine methyltransferase: metH (Arad_2810), Arad_2829, metH (Arad_3069).
* Tetrahydrofolate <=> 5,10-Methylenetetrahydrofolate. [Protein]-S8-aminomethyldihydrolipoyllysine + Tetrahydrofolate <=> Dihydrolipoylprotein + 5,10-Methylenetetrahydrofolate + Ammonia (R04125, EC 2.1.2.10). Catalysed by glycine cleavage system T protein (aminomethyltransferase): gcvT (Arad_2525), Arad_8372, gcvT (Arad_8379).
* 5,10-Methylenetetrahydrofolate <=> Dihydrofolate. dUMP + 5,10-Methylenetetrahydrofolate <=> Dihydrofolate + dTMP (R02101, EC 2.1.1.45). Catalysed by thymidylate synthase: thyA (Arad_2934).
* Dihydrofolate <=> Tetrahydrofolate. Tetrahydrofolate + NAD+ <=> Dihydrofolate + NADH + H+ (R00936, EC 1.5.1.3). Catalysed by dihydrofolate reductase: folA (Arad_2910).
* Dihydrofolate <=> Tetrahydrofolate. Tetrahydrofolate + NADP+ <=> Dihydrofolate + NADPH + H+ (R00939, EC 1.5.1.3). Catalysed by dihydrofolate reductase: folA.
* 5,10-Methylenetetrahydrofolate => 5-Methyltetrahydrofolate. 5-Methyltetrahydrofolate + NAD+ <=> 5,10-Methylenetetrahydrofolate + NADH + H+ (R07168, EC 1.5.1.54). Catalysed by methylenetetrahydrofolate reductase (NADH): Arad_2828, metF (Arad_3026).
* 5,10-Methenyltetrahydrofolate => Folinic acid. Folinic acid <=> 5,10-Methenyltetrahydrofolate + H2O (R02300, EC 2.1.2.10). Catalysed by glycine cleavage system T protein (aminomethyltransferase): gcvT, Arad_8372.
* Folinic acid => 5,10-Methenyltetrahydrofolate. ATP + Folinic acid + H+ <=> ADP + Orthophosphate + 5,10-Methenyltetrahydrofolate (R02301, EC 6.3.3.2). Catalysed by 5-formyltetrahydrofolate cyclo-ligase: Arad_3708.
* 5,10-Methenyltetrahydrofolate => Tetrahydrofolate. 5'-Phosphoribosylglycinamide + 5,10-Methenyltetrahydrofolate + H2O <=> 5'-Phosphoribosyl-N-formylglycinamide + Tetrahydrofolate (R04326, EC 2.1.2.2). Catalysed by phosphoribosylglycinamide formyltransferase 1: purN (Arad_1724), purN (Arad_3802).
* 10-Formyltetrahydrofolate => Tetrahydrofolate. 10-Formyltetrahydrofolate + H2O <=> Formate + Tetrahydrofolate (R00944, EC 3.5.1.10). Catalysed by formyltetrahydrofolate deformylase: purU (Arad_0389), purU (Arad_8369), purU (Arad_8728).
* 10-Formyltetrahydrofolate <=> Tetrahydrofolate. 10-Formyltetrahydrofolate + 5'-Phosphoribosylglycinamide <=> Tetrahydrofolate + 5'-Phosphoribosyl-N-formylglycinamide (R04325, EC 2.1.2.2). Catalysed by phosphoribosylglycinamide formyltransferase 1: purN.
* 10-Formyltetrahydrofolate <=> Tetrahydrofolate. 10-Formyltetrahydrofolate + 1-(5'-Phosphoribosyl)-5-amino-4-imidazolecarboxamide <=> Tetrahydrofolate + 1-(5'-Phosphoribosyl)-5-formamido-4-imidazolecarboxamide (R04560, EC 2.1.2.3). Catalysed by phosphoribosylaminoimidazolecarboxamide formyltransferase / IMP cyclohydrolase: purH (Arad_4926).
* Folate => Tetrahydrofolate. Tetrahydrofolate + 2 NAD+ <=> Folate + 2 NADH + 2 H+ (R00937, EC 1.5.1.3). Catalysed by dihydrofolate reductase: folA.
* Folate => Tetrahydrofolate. Tetrahydrofolate + 2 NADP+ <=> Folate + 2 NADPH + 2 H+ (R00940, EC 1.5.1.3). Catalysed by dihydrofolate reductase: folA.
* Folate <=> Dihydrofolate. Dihydrofolate + NAD+ <=> Folate + NADH + H+ (R02235, EC 1.5.1.3). Catalysed by dihydrofolate reductase: folA.
* Folate <=> Dihydrofolate. Dihydrofolate + NADP+ <=> Folate + NADPH + H+ (R02236, EC 1.5.1.3). Catalysed by dihydrofolate reductase: folA.

## Other genes on the map
* gcvP (Arad_2527): glycine dehydrogenase [K00281; EC 1.4.4.2]
* lpdA (Arad_2251): dihydrolipoamide dehydrogenase [K00382; EC 1.8.1.4]
* lpdA (Arad_4324): dihydrolipoamide dehydrogenase [K00382; EC 1.8.1.4]
* gcvH (Arad_2526): glycine cleavage system H protein [K02437]

Name of this pathway: One carbon pool by folate - Rhizobium rhizogenes K84
KEGG pathway ara00670
Class: Metabolism > Metabolism of cofactors and vitamins

## Modules complete in this genome
* Tetrahydrofolate biosynthesis, GTP => THF (M00126)
* C1-unit interconversion, prokaryotes (M00140)
* Betaine biosynthesis, choline => betaine (M00555)
* Glycine cleavage system (M00621)
